One subsystem of AGORA2 Vibrio mimicus VM603, a genome-scale metabolic model of Vibrio mimicus VM603, version 2.01: 25 reactions and 22 genes.

- S-Adenosyl-L-methionine + zymosterol ⇌ S-Adenosyl-L-homocysteine + Fecosterol + H+ in the cytosol. S-Adenosyl-L-methionine:zymosterol C-methyltransferase, encoded by DYA86_RS10230 [WP_000816217.1] or VMB_RS13525.
- S-Adenosyl-L-methionine + Cycloartenol ⇌ 24-Methylenecycloartanol + S-Adenosyl-L-homocysteine + H+ in the cytosol. S-Adenosyl-L-methionine: Cycloartenol Methyltransferase, encoded by DYA86_RS10230 [WP_000816217.1] or VMB_RS13525.
- Protein N6,N6-dimethyl-L-lysine + S-Adenosyl-L-methionine ⇌ Protein N6,N6,N6-trimethyl-L-lysine + S-Adenosyl-L-homocysteine in the cytosol. S-Adenosyl-L-methionine:cytochrome-c-L-lysine N6-methyltransferase, encoded by VMB_RS14865.
- S-Adenosyl-L-methionine + Calmodulin L-lysine ⇌ S-Adenosyl-L-homocysteine + Calmodulin N6-methyl-L-lysine + H+ in the cytosol. S-Adenosyl-L-methionine:calmodulin-L-lysine N6-methyltransferase, encoded by VMB_RS14865.
- 16-Methoxy-2,3-dihydro-3-hydroxytabersonine + S-Adenosyl-L-methionine ⇌ S-Adenosyl-L-homocysteine + Deacetoxyvindoline + H+ in the cytosol. S-adenosyl-L-methionine:16-methoxy-2,3-dihydro-3-hydroxytabersonine N-methyltransferase, encoded by VMB_RS02015 or WP_005511285.1.
- S-Adenosyl-L-methionine + Apigenin ⇌ Acacetin + S-Adenosyl-L-homocysteine + H+ in the cytosol. S-Adenosyl-L-methionine:5,7,4-trihydroxyflavone 4-O-methyltransferase, encoded by WP_000935159.1.
- 1,2-Diacyl-3-O-(alpha-D-glucopyranosyl)-sn-glycerol + UDPglucose ⇌ 1,2-Diacyl-3-O-(alpha-D-glucopyranosyl(1->2)-O-alpha-D- glucopyranosyl)sn-glycerol + H+ + UDP in the cytosol. UDP-glucose:1,2-diacyl-3-O-(alpha-D-glucopyranosyl)-sn-glycerol (1->2) glucosyltransferase, encoded by WP_005509381.1.
- Caffeoyl-CoA + Pelargonidin 3,5-di-beta-D-glucoside ⇌ CoA + H+ + Pelargonidin 3-glucoside 5-caffeoylglucoside in the cytosol. hydroxycinnamoyl-CoA:anthocyanidin 3,5-diglucoside 5-O-glucoside-6-O-hydroxycinnamoyltransferase, encoded by VMB_RS12225.
- Caffeoyl-CoA + Delphinidin 3,5-diglucoside ⇌ CoA + Delphinidin 3-glucoside 5-caffoyl-glucoside + H+ in the cytosol. hydroxycinnamoyl-CoA:anthocyanidin 3,5-diglucoside 5-O-glucoside-6-O-hydroxycinnamoyltransferase, encoded by VMB_RS12225.
- 4-coumaroyl-CoA(4-) + Pelargonidin 3,5-di-beta-D-glucoside ⇌ Pelargonidin 3-O-beta-D-glucoside 5-O-(6-coumaroyl-beta-D-glucoside) + CoA in the cytosol. hydroxycinnamoyl-CoA:anthocyanidin 3,5-diglucoside 5-O-glucoside-6-O-hydroxycinnamoyltransferase, encoded by VMB_RS12225.
- 4-coumaroyl-CoA(4-) + Delphinidin 3,5-diglucoside ⇌ Delphinidin 3-O-beta-D-glucoside 5-O-(6-coumaroyl-beta-D-glucoside) + CoA in the cytosol. hydroxycinnamoyl-CoA:anthocyanidin 3,5-diglucoside 5-O-glucoside-6-O-hydroxycinnamoyltransferase, encoded by VMB_RS12225.
- Caffeoyl-CoA + Cyanin ⇌ Cyanidin 3-glucoside 5-caffeoylglucoside + CoA + H+ in the cytosol. hydroxycinnamoyl-CoA:anthocyanidin 3,5-diglucoside 5-O-glucoside-6-O-hydroxycinnamoyltransferase, encoded by VMB_RS12225.
- 4-coumaroyl-CoA(4-) + Cyanin ⇌ Cyanidin 3-O-beta-D-glucoside 5-O-(6-coumaroyl-beta-D-glucoside) + CoA in the cytosol. hydroxycinnamoyl-CoA:anthocyanidin 3,5-diglucoside 5-O-glucoside-6-O-hydroxycinnamoyltransferase, encoded by VMB_RS12225.
- Kievitone hydrate ⇌ H2O + Kievitone in the cytosol. Kievitone-hydrate hydro-lyase, encoded by VMB_RS01970.
- anthranilate + Malonyl-CoA ⇌ CoA + N-Malonylanthranilate in the cytosol. Malonyl-CoA:anthranilate N-malonyltransferase, encoded by WP_000323002.1 or VMB_RS17430.
- NAD+ + (R)-Mandelate ⇌ Benzoylformate + H+ + NADH in the cytosol. (R)-mandelate:NAD+ 2-oxidoreductase, encoded by DYA86_RS06820 [WP_000082622.1] or VMB_RS06750 or VMB_RS10240 or asd [WP_001263696.1].
- Phaseollidin hydrate ⇌ H2O + Phaseollidin in the cytosol. Phaseollidin-hydrate hydro-lyase, encoded by WP_000101405.1.
- O2 + Quercetin ⇌ 2-Protocatechoylphloroglucinolcarboxylate + carbon monoxide in the cytosol. quercetin:oxygen 2,3-oxidoreductase (decyclizing), encoded by WP_000588627.1.
- H2O + NAD+ + (R)-(+)-Citronellal ⇌ Citronellate + 2 H+ + NADH in the cytosol. (R)-(+)-Citronellal:NAD+ Oxidoreductase, encoded by VMB_RS10240 or asd [WP_001263696.1] or DYA86_RS06820 [WP_000082622.1] or VMB_RS06750.
- H2O + NAD+ + (S)-3,7-Dimethyloct-6-enal ⇌ Citronellate + 2 H+ + NADH in the cytosol. (S)-(-)-Citronellal:NAD+ Oxidoreductase, encoded by VMB_RS10240 or asd [WP_001263696.1] or VMB_RS06750 or DYA86_RS06820 [WP_000082622.1].
- NADP+ + Thiomorpholine 3-carboxylate ⇌ 3,4-Dehydrothiomorpholine-3-carboxylate + H+ + NADPH in the cytosol. thiomorpholine-3-carboxylate:NADP+ 5,6-oxidoreductase, encoded by WP_000686196.1 or WP_000690959.1.
- NAD+ + Thiomorpholine 3-carboxylate ⇌ 3,4-Dehydrothiomorpholine-3-carboxylate + H+ + NADH in the cytosol. thiomorpholine-3-carboxylate:NAD+ 5,6-oxidoreductase, encoded by WP_000690959.1 or WP_000686196.1.
- Gibberellin 3 + UDPglucose ⇌ Gibberellin 2-O-beta-D-glucoside + H+ + UDP in the cytosol. UDPglucose:gibberellin 2-O-beta-D-glucosyltransferase, encoded by WP_000705026.1 or VMB_RS15735.
- Violaxanthin ⇌ Neoxanthin in the cytosol. violaxanthin-neoxanthin isomerase (epoxide-opening), encoded by WP_032468888.1.
- 9-cis-Neoxanthin ⇌ 9-cis-Violaxanthin in the cytosol. violaxanthin-neoxanthin isomerase (epoxide-opening), encoded by WP_032468888.1.

Subsystem: Flavonoid, isoflavonoid, and polyphenol metabolism